# DNA replication - Neisseria animalis
KEGG pathway naq03030
Organism: Neisseria animalis (Prokaryotes > Bacteria > Betaproteobacteria > Neisseria)
The steps and any description are KEGG's general ones. This genome's genes are matched to them by orthology.
Class: Genetic Information Processing > Replication and repair

A complex network of interacting proteins and enzymes is required for DNA replication. Generally, DNA replication follows a multistep enzymatic pathway. At the DNA replication fork, a DNA helicase (DnaB or MCM complex) precedes the DNA synthetic machinery and unwinds the duplex parental DNA in cooperation with the SSB or RPA. On the leading strand, replication occurs continuously in a 5 to 3 direction, whereas on the lagging strand, DNA replication occurs discontinuously by synthesis and joining of short Okazaki fragments. In prokaryotes, the leading strand replication apparatus consists of a DNA polymerase (pol III core), a sliding clamp (beta), and a clamp loader (gamma delta complex). The DNA primase (DnaG) is needed to form RNA primers. Normally, during replication of the lagging-strand DNA template, an RNA primer is removed either by an RNase H or by the 5 to 3 exonuclease activity of DNA pol I, and the DNA ligase joins the Okazaki fragments. In eukaryotes, three DNA polymerases (alpha, delta, and epsilon) have been identified. DNA primase forms a permanent complex with DNA polymerase alpha. PCNA and RFC function as a clamp and a clamp loader. FEN 1 and RNase H1 remove the RNA from the Okazaki fragments and DNA ligase I joins the DNA.

[Genes]
dnaQ (D0T90_00540): DNA polymerase III subunit epsilon [K02342; EC 2.7.7.7]
D0T90_06590: 3'-5' exonuclease [K02342; EC 2.7.7.7]
D0T90_06080: DNA polymerase III subunit alpha [K02337; EC 2.7.7.7]
D0T90_01020: DNA polymerase III subunit gamma/tau [K02343; EC 2.7.7.7]
D0T90_02170: DNA polymerase III subunit delta' [K02341; EC 2.7.7.7]
D0T90_00360: DNA polymerase III subunit delta [K02340; EC 2.7.7.7]
D0T90_01705: DNA polymerase III subunit chi [K02339; EC 2.7.7.7]
D0T90_02395: DNA polymerase III subunit beta [K02338; EC 2.7.7.7]
D0T90_07535: replicative DNA helicase [K02314; EC 5.6.2.3]
D0T90_08675: DNA primase [K02316; EC 2.7.7.101]
D0T90_08755: single-stranded DNA-binding protein [K03111]
D0T90_02115: ribonuclease HI [K03469; EC 3.1.26.4]
D0T90_03945: ribonuclease HII [K03470; EC 3.1.26.4]
D0T90_05795: DNA polymerase I [K02335; EC 2.7.7.7]
ligA (D0T90_02135): NAD-dependent DNA ligase LigA [K01972; EC 6.5.1.2]
